One subsystem of EMBL GEMs Bartonella henselae str Houston 1, a genome-scale metabolic model of Bartonella henselae str Houston 1: 6 reactions and 4 genes.
The model file names no subsystems; reactions are grouped by the subsystem or pathway that their identifiers have in BiGG, VMH, KEGG or MetaCyc, so a group may be only a fragment of its pathway.

reaction | equation | compartment | EC | gene rule | PMID
Alanine racemase | L-Alanine <=> D-Alanine | cytosol | 5.1.1.1 | alr | -
Aspartate semialdehyde dehydrogenase  irreversible | 4-Phospho-L-aspartate + H+ + Nicotinamide adenine dinucleotide phosphate - reduced => L-Aspartate 4-semialdehyde + Nicotinamide adenine dinucleotide phosphate + Phosphate | cytosol | 1.2.1.11 | WP_082246592.1 | -
L-asparaginase | L-Asparagine + H2O => L-Aspartate + Ammonium | periplasm | 3.5.1.38 | K8O99_RS00280 | -
L-asparaginase | L-Asparagine + H2O => L-Aspartate + Ammonium | cytosol | 3.5.1.38 | K8O99_RS00280 | -
Asparagine synthetase | L-Aspartate + ATP + Ammonium => AMP + L-Asparagine + H+ + Diphosphate | cytosol | 6.3.1.1 | K8O99_RS00280 | -
Aspartate transaminase | 2-Oxoglutarate + L-Aspartate <=> L-Glutamate + Oxaloacetate | cytosol | 2.6.1.1 | K8O99_RS04885 | -

Genes: alr, WP_082246592.1, K8O99_RS00280, K8O99_RS04885

Subsystem: Alanine and Aspartate Metabolism